CD28 co-stimulation

Organism: Bos taurus
Source: Reactome R-BTA-389356; GO: T cell costimulation (GO:0031295)

Inferred computationally, by protein orthology, from the curated human pathway; names of forms and residue numbers follow that pathway's proteins.

Evidence (PubMed): 22732586, 23470321, 7524075, 11910893, 16903911, 8609386, 11861596, 8649453, 12165654, 11905831

Parent pathway: Costimulation by the CD28 family
Contains the pathways:
- CD28 dependent Vav1 pathway
- CD28 dependent PI3K/Akt signaling

Steps in order:

1. CD28 homodimer binds B7-2 monomer
Reaction: CD28 homodimer + A0A3Q1MLL9 -> CD28:B7-2
Location: plasma membrane
Inhibitors (-): PP2A:CTLA4:B7-1/B7-2
Where:
  CD28 homodimer = complex of 2 CD28
  CD28:B7-2 = complex of CD28 homodimer, A0A3Q1MLL9
  PP2A:CTLA4:B7-1/B7-2 = complex of CTLA4 dimer:PP2A, B7-1 homodimer/ B7-2
  CTLA4 dimer:PP2A = complex of PP2A, CTLA4 dimer
  PP2A = complex of PP2A regulatory subunit B56, PP2A-subunit A, PP2A-catalytic subunit C
  PP2A regulatory subunit B56 = any of PPP2R5A, PPP2R5B, PPP2R5D, PPP2R5C, PPP2R5E
  PP2A-subunit A = any of PPP2R1A, PPP2R1B
  PP2A-catalytic subunit C = any of PPP2CA, PPP2CB
  CTLA4 dimer = complex of 2 CTLA4
  B7-1 homodimer/ B7-2 = any of CD80 dimer, A0A3Q1MLL9
  CD80 dimer = complex of 2 CD80
Evidence (PubMed): 7534620, 8609386, 9053440, 8649453, 11905831
Next: step 3

2. CD28 homodimer binds B7-1 homodimer
Reaction: CD28 homodimer + CD80 dimer -> CD28:B7-1
Location: plasma membrane
Inhibitors (-): PP2A:CTLA4:B7-1/B7-2
Where:
  CD28:B7-1 = complex of CD28 homodimer, CD80 dimer
Evidence (PubMed): 7534620, 8609386, 9053440, 8649453, 11905831
Next: step 3

3. Phosphorylation of CD28
Reaction: CD28:B7-1,B7-2 [plasma membrane] + 2 ATP [cytosol] + 2 FYN,LCK [cytosol] -> phospho CD28:B7-1/B7-2 [plasma membrane] + 2 ADP [cytosol]
Catalyst: Src family tyrosine kinases (SFKs) [cytosol], protein tyrosine kinase activity (EC 2.7.10.2)
Where:
  CD28:B7-1,B7-2 = complex of CD28 homodimer, B7-1 homodimer/ B7-2
  FYN,LCK = any of FYN, LCK
  phospho CD28:B7-1/B7-2 = complex of Phospho CD28 homodimer, B7-1 homodimer/ B7-2, 2 FYN,LCK
  Phospho CD28 homodimer = complex of 2 phospho-CD28
  phospho-CD28: with O4'-phospho-L-tyrosine at 191
  Src family tyrosine kinases (SFKs) = any of FYN, LYN, YES1, SRC-2, LCK
Evidence (PubMed): 8946678, 9973466
Next: step 4
Leads on, in another pathway, to: PI3K binds CD28 (in CD28 dependent PI3K/Akt signaling); Grb2 binds CD28 (in CD28 dependent Vav1 pathway)

4. Gads binds CD28
Reaction: phospho CD28:B7-1/B7-2 [plasma membrane] + GRAP2 [cytosol] -> CD28:GRAP2 [plasma membrane]
Where:
  CD28:GRAP2 = complex of phospho CD28:B7-1/B7-2, GRAP2
Evidence (PubMed): 16818765

Participating genes (sub-pathways included) (37): A0A3Q1MLL9, CD28, CD80, CDC42, CTLA4, FYN, GRAP2, GRB2, LCK, LYN, MAP3K14, MAP3K8, PAK1, PAK2, PAK3, PDPK1, PIK3CA, PIK3CB, PIK3CD, PIK3CG, PIK3R1, PIK3R2, PIK3R3, PIK3R5, PIK3R6, PPP2CA, PPP2CB, PPP2R1A, PPP2R1B, PPP2R5A, PPP2R5B, PPP2R5C, PPP2R5D, PPP2R5E, SRC, VAV1, YES1